Pathway: Phosphotransferase system (PTS) - Hafnia alvei
KEGG pathway hav02060
Organism: Hafnia alvei (Prokaryotes > Bacteria > Enterobacteria > Hafnia)
Projected from a reference pathway through KEGG orthologs, so not all of it need apply to this organism.
Only part of this genome's gene assignments is listed here.
Class: Environmental Information Processing > Membrane transport

## Interactions and regulation (reference wiring, genes placed by orthology)
- D-Glucose is linked to the complex of AT03_07205 [crr] + AT03_12915 [ptsG] (relation type not given).
- The complex of AT03_07205 [crr] + AT03_12915 [ptsG] is linked to D-Glucose 6-phosphate (relation type not given).
- D-Mannose is linked to the complex of AT03_11955 [manZ] + AT03_11950 [manY] + AT03_11945 [manX] (relation type not given).
- The complex of AT03_11955 [manZ] + AT03_11950 [manY] + AT03_11945 [manX] is linked to D-Mannose 6-phosphate (relation type not given).
- fruK is linked to beta-D-Fructose 1,6-bisphosphate (relation type not given).
- N-Acetyl-D-glucosamine is linked to AT03_06685 [nagE] (relation type not given).
- AT03_06685 [nagE] is linked to N-Acetyl-D-glucosamine 6-phosphate (relation type not given).
- Maltose/D-Glucose is linked to the complex of AT03_05440 [malX]/AT03_11245 [malX] + AT03_07205 [crr] (relation type not given).
- The complex of AT03_05440 [malX]/AT03_11245 [malX] + AT03_07205 [crr] is linked to Maltose 6'-phosphate/D-Glucose 6-phosphate (relation type not given).
- D-Glucose/D-Glucoside is linked to AT03_15545 [ptsG] (relation type not given).
- AT03_15545 [ptsG] is linked to D-Glucose 6-phosphate (relation type not given).
- Arbutin/Salicin/Cellobiose is linked to AT03_07205 [crr] (relation type not given).
- AT03_07205 [crr] is linked to Arbutin 6-phosphate/Salicin 6-phosphate/6-Phospho-beta-D-glucosyl-(1,4)-D-glucose (relation type not given).
- N-Acetyl-D-galactosamine is linked to the complex of AT03_17785 [agaV] + AT03_17775 [agaE] + AT03_17780 [agaW] + AT03_02430 [agaF]/AT03_17770 [agaF] (relation type not given).
- The complex of AT03_17785 [agaV] + AT03_17775 [agaE] + AT03_17780 [agaW] + AT03_02430 [agaF]/AT03_17770 [agaF] is linked to N-Acetyl-D-galactosamine 6-phosphate (relation type not given).
- D-Galactosamine is linked to the complex of AT03_02445 [agaB] + AT03_02430 [agaF]/AT03_17770 [agaF] + AT03_02435 [agaD] + AT03_02440 [agaC] (relation type not given).
- The complex of AT03_02445 [agaB] + AT03_02430 [agaF]/AT03_17770 [agaF] + AT03_02435 [agaD] + AT03_02440 [agaC] is linked to D-Galactosamine 6-phosphate (relation type not given).
- alpha,alpha-Trehalose is linked to AT03_07205 [crr] (relation type not given).
- AT03_07205 [crr] is linked to alpha,alpha'-Trehalose 6-phosphate (relation type not given).
- N-Acetylmuramate is linked to the complex of murP + AT03_07205 [crr] (relation type not given).
- The complex of murP + AT03_07205 [crr] is linked to N-Acetylmuramic acid 6-phosphate (relation type not given).
- Galactitol is linked to the complex of AT03_05600 [gatB] + AT03_05595 [gatC] + AT03_05605 [gatA] (relation type not given).
- The complex of AT03_05600 [gatB] + AT03_05595 [gatC] + AT03_05605 [gatA] is linked to Galactitol 1-phosphate (relation type not given).
- 2-Amino-2-deoxy-D-gluconate is linked to the complex of AT03_07700 [dgaD] + AT03_07695 [dgaC] (relation type not given).
- The complex of AT03_07700 [dgaD] + AT03_07695 [dgaC] is linked to D-Glucosaminate-6-phosphate (relation type not given).
- Mannitol is linked to AT03_00820 [mtlA] (relation type not given).
- AT03_00820 [mtlA] is linked to D-Mannitol 1-phosphate (relation type not given).
- Ascorbate is linked to the complex of AT03_05490 [ulaA] + AT03_14825 [ulaC] (relation type not given).
- The complex of AT03_05490 [ulaA] + AT03_14825 [ulaC] is linked to L-Ascorbate 6-phosphate (relation type not given).
- Cellobiose/Chitobiose is linked to AT03_11910 [celB] (relation type not given).
- AT03_11910 [celB] is linked to N,N'-Diacetylchitobiose 6'-phosphate/6-Phospho-beta-D-glucosyl-(1,4)-D-glucose (relation type not given).

## Genes
- fruK (AT03_14060): 1-phosphofructokinase [K00882; EC 2.7.1.56]
- AT03_02430: PTS N-acetylgalactosamine transporter subunit IIA [K02744; EC 2.7.1.-]
- AT03_17770: PTS N-acetylgalactosamine transporter subunit IIA [K02744; EC 2.7.1.-]
- AT03_17785: PTS system N-acetylgalactosamine-specific transporter subunit IIB [K02745; EC 2.7.1.-]
- AT03_17780: PTS system N-acetylgalactosamine-specific transporter subunit IIC [K02746]
- AT03_17775: PTS system N-acetylgalactosamine-specific transporter subunit IID [K02747]
- AT03_17010: PTS glucose transporter subunit IIBC [K02750; EC 2.7.1.208, 2.7.1.-]
- AT03_11910: PTS lactose transporter subunit IIC [K02761]
- AT03_14055: PTS system fructose-specific transporter subunits IIBC [K02770; EC 2.7.1.202]
- AT03_05605: hypothetical protein [K02773; EC 2.7.1.200]
- AT03_05600: PTS galactitol transporter subunit IIB [K02774; EC 2.7.1.200]
- AT03_05595: PTS galactitol transporter subunit IIC [K02775]
- AT03_07205: sugar PTS system EIIA component [K02777; EC 2.7.1.-]
- AT03_12915: glucose PTS system EIICB or EIICBA component [K02779; EC 2.7.1.199]
- AT03_05440: maltose/glucose PTS system EIICB component [K02791; EC 2.7.1.199, 2.7.1.208]
- AT03_11245: maltose/glucose PTS system EIICB component [K02791; EC 2.7.1.199, 2.7.1.208]
- AT03_11945: PTS mannose transporter subunit IIAB [K02794; EC 2.7.1.191]
- AT03_11950: PTS mannose transporter subunit IIC [K02795]
- AT03_11955: PTS mannose transporter subunit IID [K02796]
- AT03_00820: PTS system mannitol-specific transporter subunit IICBA [K02800; EC 2.7.1.197]
- AT03_06685: PTS N-acetyl glucosamine transporter subunits IIABC [K02804; EC 2.7.1.193]
- AT03_14825: PTS ascorbate transporter subunit IIA [K02821; EC 2.7.1.194]
- AT03_05490: membrane protein [K03475]
- AT03_02445: PTS system N-acetylgalactosamine-specific transporter subunit IIB [K10984; EC 2.7.1.-]
- AT03_02440: PTS sucrose transporter subunit IIBC [K10985]
- AT03_02435: PTS system N-acetylgalactosamine-specific transporter subunit IID [K10986]
- murP (AT03_15525): PTS system N-acetylmuramic acid transporter subunits IIBC [K11192; EC 2.7.1.192]
- AT03_07695: PTS sorbose transporter subunit IIC [K17466]
- AT03_07700: PTS fructose transporter subunit IID [K17467]
- AT03_15545: glucose PTS system EIICBA or EIICB component [K20118; EC 2.7.1.199]
